Glycerol degradation via glycerol kinase pathway in Blautia obeum

Class: Polyol metabolism. Proteins placed by automatic annotation (unreviewed entries).

Sub-pathway: sn-glycerol 3-phosphate from glycerol
Step 1 of 1: glycerol kinase (EC 2.7.1.30). Genes: glpK_2 (ROSSTS7063_01194, A0A564T131)
  glycerol + ATP = sn-glycerol 3-phosphate + ADP + H(+) [RHEA:21644]
